Lipid IV(A) biosynthesis in Phascolarctobacterium succinatutens YIT 12067

Class: Glycolipid biosynthesis. Proteins placed by automatic annotation (unreviewed entries).

Sub-pathway: lipid IV(A) from (3R)-3-hydroxytetradecanoyl-[acyl-carrier-protein] and UDP-N-acetyl-alpha-D-glucosamine
Step 1 of 6: acyl-[acyl-carrier-protein]--UDP-N-acetylglucosamine O-acyltransferase (EC 2.3.1.129). Genes: lpxA (HMPREF9443_00600, E8LCN1)
  a (3R)-hydroxyacyl-[ACP] + UDP-N-acetyl-alpha-D-glucosamine = a UDP-3-O-[(3R)-3-hydroxyacyl]-N-acetyl-alpha-D-glucosamine + holo-[ACP] [RHEA:67812]
Step 2 of 6: UDP-3-O-acyl-N-acetylglucosamine deacetylase (EC 3.5.1.108). Genes: lpxC (HMPREF9443_00598, E8LCM9)
  a UDP-3-O-[(3R)-3-hydroxyacyl]-N-acetyl-alpha-D-glucosamine + H2O = a UDP-3-O-[(3R)-3-hydroxyacyl]-alpha-D-glucosamine + acetate [RHEA:67816]
Step 6 of 6: tetraacyldisaccharide 4'-kinase (EC 2.7.1.130). Genes: lpxK (HMPREF9443_00604, E8LCN5)
  a lipid A disaccharide + ATP = a lipid IVA + ADP + H(+) [RHEA:67840]
